A KEGG organism pathway
Organism: Anastrepha ludens (Mexican fruit fly) (Eukaryotes > Animals > Insects > Diptera)
The steps and any description are KEGG's general ones. This genome's genes are matched to them by orthology.

## Reaction sequence 1
(1) Palmitoyl-CoA => 3-Dehydrosphinganine. Palmitoyl-CoA + L-Serine <=> 3-Dehydrosphinganine + CoA + CO2 (R01281, EC 2.3.1.50). Catalysed by serine palmitoyltransferase: lace (128863425), Spt-I (128867964).
(2) 3-Dehydrosphinganine => Sphinganine. Sphinganine + NADP+ <=> 3-Dehydrosphinganine + NADPH + H+ (R02978, EC 1.1.1.102). Catalysed by 3-dehydrosphinganine reductase: Kdsr (128856727).
(3) Sphinganine => Dihydroceramide. Acyl-CoA + Sphinganine <=> CoA + Dihydroceramide (R06517, EC 2.3.1.291). Catalysed by sphingoid base N-palmitoyltransferase: 128858579.
(4) Dihydroceramide => N-Acylsphingosine. Dihydroceramide + 2 Ferrocytochrome b5 + Oxygen + 2 H+ <=> N-Acylsphingosine + 2 Ferricytochrome b5 + 2 H2O (R06519, EC 1.14.19.17). Catalysed by sphingolipid 4-desaturase/C4-monooxygenase: ifc (128864030).
(5) N-Acylsphingosine => Sphingosine. N-Acylsphingosine + H2O <=> Fatty acid + Sphingosine (R01494, EC 3.5.1.23). Catalysed by alkaline ceramidase: bwa (128865135); neutral ceramidase: CDase (128856057).

## Reaction sequence 2
(1) Sphingosine => Sphingosine 1-phosphate. Sphingosine + ATP <=> Sphingosine 1-phosphate + ADP (R01926, EC 2.7.1.91). Catalysed by sphingosine kinase: Sk1 (128856994), Sk2 (128860459).
(2) Sphingosine 1-phosphate => Ethanolamine phosphate. Sphingosine 1-phosphate <=> Ethanolamine phosphate + Hexadecenal (R06516, EC 4.1.2.27). Catalysed by sphinganine-1-phosphate aldolase: Sply (128867432).

## Further reactions
N-Acylsphingosine => Glucosylceramide. UDP-glucose + N-Acylsphingosine <=> UDP + Glucosylceramide (R01497, EC 2.4.1.80). Catalysed by ceramide glucosyltransferase: 128869478, 128869488, 128870458.
Dihydroceramide => Sphinganine. Dihydroceramide + H2O <=> Fatty acid + Sphinganine (R06518, EC 3.5.1.23). Catalysed by neutral ceramidase: CDase.
Sphinganine => Sphinganine 1-phosphate. ATP + Sphinganine <=> ADP + Sphinganine 1-phosphate (R02976, EC 2.7.1.91). Catalysed by sphingosine kinase: Sk1, Sk2.
Sphinganine 1-phosphate => Ethanolamine phosphate. Sphinganine 1-phosphate <=> Ethanolamine phosphate + Hexadecanal (R02464, EC 4.1.2.27). Catalysed by sphinganine-1-phosphate aldolase: Sply.
Sphinganine 1-phosphate => Sphinganine. Sphinganine 1-phosphate + H2O <=> Sphinganine + Orthophosphate (R06520, EC 3.1.3.4). Catalysed by phospholipid phosphatase: 128860602, 128860603, 128860604, 128862236, 128865682, 128867959.
Phytoceramide => Phytosphingosine. Phytoceramide + H2O <=> Fatty acid + Phytosphingosine (R06528, EC 3.5.1.23). Catalysed by neutral ceramidase: CDase.
N-Acylsphingosine => Ceramide 1-phosphate. ATP + N-Acylsphingosine <=> ADP + Ceramide 1-phosphate (R01495, EC 2.7.1.138). Catalysed by ceramide kinase: 128871755.
Ceramide 1-phosphate => N-Acylsphingosine. Ceramide 1-phosphate + H2O <=> N-Acylsphingosine + Orthophosphate (R06522, EC 3.1.3.4). Catalysed by phospholipid phosphatase: 128860602, 128860603, 128860604, 128862236, 128865682, 128867959.
N-Acylsphingosine => Ceramide phosphoethanolamine. CDP-ethanolamine + N-Acylsphingosine <=> CMP + Ceramide phosphoethanolamine (R01503, EC 2.7.8.48). Catalysed by ceramide phosphoethanolamine synthase: Cpes (128865798).
Sphingomyelin => N-Acylsphingosine. Sphingomyelin + H2O <=> N-Acylsphingosine + Choline phosphate (R02541, EC 3.1.4.12). Catalysed by sphingomyelin phosphodiesterase: 128865970; sphingomyelin phosphodiesterase 2: nSMase (128862546); sphingomyelin phosphodiesterase 4: 128869937.
N-Acylsphingosine => Ceramide phosphoethanolamine. Phosphatidylethanolamine + N-Acylsphingosine <=> Ceramide phosphoethanolamine + 1,2-Diacyl-sn-glycerol (R13541, EC 2.7.8.48). Catalysed by ceramide phosphoethanolamine synthase / phosphatidylethanolamine phospholipase C: SMSr (128859840).
Sphingosine => N-Acylsphingosine. Acyl-CoA + Sphingosine <=> CoA + N-Acylsphingosine (R01496, EC 2.3.1.291). Catalysed by sphingoid base N-palmitoyltransferase: 128858579.
Glucosylceramide => N-Acylsphingosine. Glucosylceramide + H2O <=> D-Glucose + N-Acylsphingosine (R01498, EC 3.2.1.45). Catalysed by glucosylceramidase: 128858307, 128871970, 128871972; non-lysosomal glucosylceramidase: 128863104.
Lactosylceramide => Glucosylceramide. Lactosylceramide + H2O <=> Glucosylceramide + D-Galactose (R03355, EC 3.2.1.23). Catalysed by beta-galactosidase: 128865422, 128871713.
Gangliotriaosylceramide-II3 sulfate => Lactosylceramide sulfate. Gangliotriaosylceramide-II3 sulfate + H2O <=> Lactosylceramide sulfate + N-Acetyl-D-galactosamine (R12963, EC 3.2.1.52). Catalysed by hexosaminidase: Hexo2 (128858301), Hexo1 (128860450), 128861052, 128861287, 128864306.
Sphingosine 1-phosphate => Sphingosine. Sphingosine 1-phosphate + H2O <=> Sphingosine + Orthophosphate (R06521, EC 3.1.3.4). Catalysed by phospholipid phosphatase: 128860602, 128860603, 128860604, 128862236, 128865682, 128867959.
Globoside => alpha-D-Galactosyl-(1->4)-beta-D-galactosyl-(1->4)-beta-D-glucosyl-(1<->1)-ceramide. alpha-D-Galactosyl-(1->4)-beta-D-galactosyl-(1->4)-beta-D-glucosyl-(1<->1)-ceramide + N-Acetyl-D-galactosamine <=> Globoside + H2O (R04184, EC 3.2.1.52). Catalysed by hexosaminidase: Hexo2, Hexo1, 128861052, 128861287, 128864306.
D-Galactosyl-N-acetyl-D-galactosaminyl-(N-acetylneuraminyl)-D-galactosyl-D-glucosylceramide => N-Acetyl-D-galactosaminyl-(N-acetylneuraminyl)-D-galactosyl-D-glucosylceramide. D-Galactosyl-N-acetyl-D-galactosaminyl-(N-acetylneuraminyl)-D-galactosyl-D-glucosylceramide + H2O <=> N-Acetyl-D-galactosaminyl-(N-acetylneuraminyl)-D-galactosyl-D-glucosylceramide + D-Galactose (R04633, EC 3.2.1.23). Catalysed by beta-galactosidase: 128865422, 128871713.
N-Acetyl-D-galactosaminyl-(N-acetylneuraminyl)-D-galactosyl-D-glucosylceramide => GM3. N-Acetyl-D-galactosaminyl-(N-acetylneuraminyl)-D-galactosyl-D-glucosylceramide + H2O <=> GM3 + N-Acetyl-D-galactosamine (R04586, EC 3.2.1.52). Catalysed by hexosaminidase: Hexo2, Hexo1, 128861052, 128861287, 128864306.
GA1 => GA2. GA1 + H2O <=> GA2 + D-Galactose (R05112, EC 3.2.1.23). Catalysed by beta-galactosidase: 128865422, 128871713.
GA2 => Lactosylceramide. GA2 + H2O <=> Lactosylceramide + N-Acetyl-D-galactosamine (R03492, EC 3.2.1.52). Catalysed by hexosaminidase: Hexo2, Hexo1, 128861052, 128861287, 128864306.
D-Glucosylsphingosine => Sphingosine. D-Glucosylsphingosine + H2O <=> D-Glucose + Sphingosine (R13178, EC 3.2.1.45). Catalysed by glucosylceramidase: 128858307, 128871970, 128871972; non-lysosomal glucosylceramidase: 128863104.

## Other genes on the map
Sap-r (128855085): prosaposin [K12382]

This pathway is Sphingolipid metabolism - Anastrepha ludens (Mexican fruit fly).
KEGG pathway alud00600
Class: Metabolism > Lipid metabolism

## Modules complete in this genome
Sphingosine biosynthesis (M00099)
Sphingosine degradation (M00100)
Ceramide biosynthesis (M00094)
